Organism: Pontixanthobacter aestiaquae. Proteins placed by automatic annotation (unreviewed entries).

Sub-pathway: 1-deoxy-D-xylulose 5-phosphate from D-glyceraldehyde 3-phosphate and pyruvate
Step 1 of 1: 1-deoxy-D-xylulose-5-phosphate synthase (EC 2.2.1.7). Genes: dxs (GRI35_02380, A0A844Z0G6)
  D-glyceraldehyde 3-phosphate + pyruvate + H(+) = 1-deoxy-D-xylulose 5-phosphate + CO2 [RHEA:12605]

Pathway: 1-deoxy-D-xylulose 5-phosphate biosynthesis (metabolic intermediate biosynthesis) in Pontixanthobacter aestiaquae.
